Organism: Marchantia polymorpha
Source: MapMan bin assignment (MapMan store resource 538)

Component TRAPPC1/BET5 (1):
mapoly0052s0059

Component TRAPPC2/TRS20 (1):
mapoly0010s0129

Component TRAPPC3/BET3 (1):
mapoly0006s0106

Component TRAPPC4/TRS23 (1):
mapoly0130s0031

Component TRAPPC5/TRS31 (1):
mapoly0012s0171

Component TRAPPC6/TRS33 (1):
mapoly0002s0104

MapMan bin: Vesicle trafficking > anterograde trafficking > vesicle tethering > TRAPP-I tethering complex
Identifier: 22.1.3.1
Parent bin: Vesicle trafficking > anterograde trafficking > vesicle tethering
Child terms with annotated genes: Vesicle trafficking > anterograde trafficking > vesicle tethering > TRAPP-I tethering complex > component TRAPPC1/BET5 (1); Vesicle trafficking > anterograde trafficking > vesicle tethering > TRAPP-I tethering complex > component TRAPPC2/TRS20 (1); Vesicle trafficking > anterograde trafficking > vesicle tethering > TRAPP-I tethering complex > component TRAPPC3/BET3 (1); Vesicle trafficking > anterograde trafficking > vesicle tethering > TRAPP-I tethering complex > component TRAPPC4/TRS23 (1); Vesicle trafficking > anterograde trafficking > vesicle tethering > TRAPP-I tethering complex > component TRAPPC5/TRS31 (1); Vesicle trafficking > anterograde trafficking > vesicle tethering > TRAPP-I tethering complex > component TRAPPC6/TRS33 (1)
